Cell wall organisation > pectin > modification and degradation > polygalacturonase activities > polygalacturonase (QRT3)
Capsicum annuum, MapMan bin assignment (PLAZA 5.0)

Identifier: 21.3.5.1.2
Parent bin: Cell wall organisation > pectin > modification and degradation > polygalacturonase activities

Genes assigned to this bin (2):
- CAN.G1299.1
- CAN.G883.3
